Mismatch repair - Levilactobacillus brevis ATCC 367
KEGG pathway lbr03430
Organism: Levilactobacillus brevis ATCC 367 (Prokaryotes > Bacteria > Bacilli > Levilactobacillus)
Genes are placed on KEGG's reference pathway by orthology. The organism may not use every step.
Class: Genetic Information Processing > Replication and repair

DNA mismatch repair (MMR) is a highly conserved biological pathway that plays a key role in maintaining genomic stability. MMR corrects DNA mismatches generated during DNA replication, thereby preventing mutations from becoming permanent in dividing cells. MMR also suppresses homologous recombination and was recently shown to play a role in DNA damage signaling. Defects in MMR are associated with genome-wide instability, predisposition to certain types of cancer including HNPCC, resistance to certain chemotherapeutic agents, and abnormalities in meiosis and sterility in mammalian systems. The Escherichia coli MMR pathway has been extensively studied and is well characterized. In E. coli, the mismatch-activated MutS-MutL-ATP complex licenses MutH to incise the nearest unmethylated GATC sequence. UvrD and an exonuclease generate a gap. This gap is filled by pol III and DNA ligase. The GATC sites are then methylated by Dam. Several human MMR proteins have been identified based on their homology to E. coli MMR proteins. These include human homologs of MutS and MutL. Although E. coli MutS and MutL proteins are homodimers, human MutS and MutL homologs are heterodimers. The role of hemimethylated dGATC sites as a signal for strand discrimination is not conserved from E. coli to human. Human MMR is presumed to be nick-directed in vivo, and is thought to discriminate daughter and template strands using a strand-specific nick.

## Genes
- LVIS_1233: DNA mismatch repair protein MutS [K03555]
- LVIS_1217: MutS family ATPase [K07456]
- LVIS_1232: DNA mismatch repair protein MutL [K03572]
- LVIS_0447: Superfamily I DNA and RNA helicase [K03657; EC 5.6.2.4]
- LVIS_1634: ATP-dependent DNA helicase PcrA [K03657; EC 5.6.2.4]
- LVIS_1762: Superfamily I DNA and RNA helicase [K03657; EC 5.6.2.4]
- LVIS_0977: Exodeoxyribonuclease VII large subunit [K03601; EC 3.1.11.6]
- LVIS_0976: Exodeoxyribonuclease VII small subunit [K03602; EC 3.1.11.6]
- LVIS_1377: exonuclease RecJ [K07462; EC 3.1.-.-]
- LVIS_0008: Single-stranded DNA-binding protein [K03111]
- LVIS_0763: DNA polymerase III catalytic subunit, DnaE type [K02337; EC 2.7.7.7]
- LVIS_1341: DNA polymerase III catalytic subunit, PolC type [K03763; EC 2.7.7.7]
- LVIS_0002: DNA polymerase III, beta subunit [K02338; EC 2.7.7.7]
- LVIS_0600: DNA polymerase III, gamma/tau subunit [K02343; EC 2.7.7.7]
- LVIS_1394: DNA polymerase III, delta subunit [K02340; EC 2.7.7.7]
- LVIS_0606: DNA polymerase III, delta prime subunit [K02341; EC 2.7.7.7]
- LVIS_0678: DNA polymerase III, epsilon subunit related 3'-5' exonuclease [K02342; EC 2.7.7.7]
- LVIS_1633: NAD-dependent DNA ligase [K01972; EC 6.5.1.2]
- LVIS_0044: Site-specific DNA methylase [K06223; EC 2.1.1.72]
